Organism: Phanerochaete carnosa HHB-10118-sp. Proteins placed by automatic annotation (unreviewed entries).

Sub-pathway: L-threonine from L-aspartate
Step 2 of 5: aspartate-semialdehyde dehydrogenase (EC 1.2.1.11). Genes: PHACADRAFT_250699 (K5W7J1)
  L-aspartate 4-semialdehyde + phosphate + NADP(+) = 4-phospho-L-aspartate + NADPH + H(+) [RHEA:24284]
Step 3 of 5: homoserine dehydrogenase (EC 1.1.1.3). Genes: PHACADRAFT_251213 (K5WE16)
  L-homoserine + NADP(+) = L-aspartate 4-semialdehyde + NADPH + H(+) [RHEA:15761]
Step 4 of 5: homoserine kinase (EC 2.7.1.39). Genes: PHACADRAFT_184102 (K5W8M0)
  L-homoserine + ATP = O-phospho-L-homoserine + ADP + H(+) [RHEA:13985]

Not placed at a step:
Other members. Genes: PHACADRAFT_119273 (K5V3D0)

Pathway: L-threonine biosynthesis (amino-acid biosynthesis) in Phanerochaete carnosa HHB-10118-sp.
